Organism: Streptomyces cellostaticus. Proteins placed by automatic annotation (unreviewed entries).

Member. Genes: AQI88_17285 (A0A101NLB5)
  C-terminal L-cysteinyl-[HypE protein] + carbamoyl phosphate + ATP + H2O = C-terminal S-carboxamide-L-cysteinyl-[HypE protein] + AMP + phosphate + diphosphate + H(+) [RHEA:55636]

Pathway: [NiFe] hydrogenase maturation (protein modification) in Streptomyces cellostaticus.
